Organism: Punica granatum
Source: MapMan bin assignment (PLAZA 5.0)

Genes assigned to this bin (1):
- PGR083G1712

MapMan bin: RNA processing > RNA modification > thiolation > CTU1-URM1 pathway > adenylyltransferase (CNX5)
Identifier: 16.5.5.1.3
Parent bin: RNA processing > RNA modification > thiolation > CTU1-URM1 pathway
